# Ascorbate and aldarate metabolism - Leptopilina boulardi
KEGG pathway lbd00053
Organism: Leptopilina boulardi (Eukaryotes > Animals > Insects > Hymenoptera)
Genes are placed on KEGG's reference pathway by orthology. The organism may not use every step.
Only part of this genome's gene assignments is listed here.
Class: Metabolism > Carbohydrate metabolism

## Ascorbate biosynthesis, animals, glucose-1P => ascorbate (module M00129, partly present)
1. D-Glucose 1-phosphate => UDP-glucose. UTP + D-Glucose 1-phosphate <=> Diphosphate + UDP-glucose (R00289, EC 2.7.7.9). Catalysed by UTP--glucose-1-phosphate uridylyltransferase: UGP (127279892).
2. UDP-glucose => UDP-glucuronate. UDP-glucose + H2O + 2 NAD+ <=> UDP-glucuronate + 2 NADH + 2 H+ (R00286, EC 1.1.1.22). Catalysed by UDPglucose 6-dehydrogenase: sgl (127287264).
3. UDP-glucuronate <=> beta-D-Glucuronoside. UDP-glucuronate + ROH <=> UDP + beta-D-Glucuronoside (R01383, EC 2.4.1.17). Catalysed by glucuronosyltransferase: 127277036, 127280420, 127280423, 127283819, 127284024, 127284433, 127285402, 127287719.
4. beta-D-Glucuronoside => D-Glucuronate. H2O + beta-D-Glucuronoside <=> D-Glucuronate + Alcohol (R01478, EC 3.2.1.31). Catalysed by beta-glucuronidase: 127288730.
5. D-Glucuronate <=> L-Gulonate. L-Gulonate + NADP+ <=> D-Glucuronate + NADPH + H+ (R01481, EC 1.1.1.2). Catalysed by alcohol dehydrogenase (NADP+): 127281198, 127285276, 127287426.
6. L-Gulonate <=> L-Gulono-1,4-lactone. Reaction R02933.
7. L-Gulono-1,4-lactone => Ascorbate. Reaction R03184 then R00647 or R10053.

## Further reactions
- myo-Inositol => D-Glucuronate. myo-Inositol + Oxygen <=> D-Glucuronate + H2O (R01184, EC 1.13.99.1). Catalysed by inositol oxygenase: Miox (127290011).
- UDP-glucuronate => D-Glucuronate. UDP-glucuronate + H2O <=> UDP + D-Glucuronate (R08615, EC 2.4.1.17). Catalysed by glucuronosyltransferase: 127277036, 127280420, 127280423, 127283819, 127284024, 127284433, 127285402, 127287719.
- D-Glucuronolactone <=> D-Glucarate. D-Glucuronolactone + NAD+ + 2 H2O <=> D-Glucarate + NADH + H+ (R02957, EC 1.2.1.3). Catalysed by aldehyde dehydrogenase (NAD+): Aldh (127285881), 127287725, 127287726; aldehyde dehydrogenase family 7 member A1: Aldh7A1 (127286029).
- 2,5-Dioxopentanoate <=> 2-Oxoglutarate. 2,5-Dioxopentanoate + NADP+ + H2O <=> 2-Oxoglutarate + NADPH + H+ (R00264, EC 1.2.1.3). Catalysed by aldehyde dehydrogenase (NAD+): Aldh, 127287725, 127287726.
